Organism: Panicum hallii
Source: MapMan bin assignment (PLAZA 5.0)

Genes assigned to this bin (1):
- Pahal.9G047600

MapMan bin: Coenzyme metabolism > FMN/FAD biosynthesis > FAD synthetase (RibF)
Identifier: 7.10.11
Parent bin: Coenzyme metabolism > FMN/FAD biosynthesis
